Pathway: Monobactam biosynthesis - Candidatus Kinetoplastidibacterium galati
KEGG pathway kga00261
Organism: Candidatus Kinetoplastidibacterium galati (Prokaryotes > Bacteria > Betaproteobacteria > Kinetoplastidibacterium)
Genes are placed on KEGG's reference pathway by orthology. The organism may not use every step.
Class: Metabolism > Biosynthesis of other secondary metabolites

[Reactions]
* L-Aspartate => 4-Phospho-L-aspartate. ATP + L-Aspartate <=> ADP + 4-Phospho-L-aspartate (R00480, EC 2.7.2.4). Catalysed by aspartate kinase: ST1E_0441.
* Pyruvate + L-Aspartate 4-semialdehyde => (2S,4S)-4-Hydroxy-2,3,4,5-tetrahydrodipicolinate. L-Aspartate 4-semialdehyde + Pyruvate <=> (2S,4S)-4-Hydroxy-2,3,4,5-tetrahydrodipicolinate + H2O (R10147, EC 4.3.3.7). Catalysed by 4-hydroxy-tetrahydrodipicolinate synthase: ST1E_0422.
* (2S,4S)-4-Hydroxy-2,3,4,5-tetrahydrodipicolinate => 2,3,4,5-Tetrahydrodipicolinate. 2,3,4,5-Tetrahydrodipicolinate + NAD+ + H2O <=> (2S,4S)-4-Hydroxy-2,3,4,5-tetrahydrodipicolinate + NADH + H+ (R04198, EC 1.17.1.8). Catalysed by 4-hydroxy-tetrahydrodipicolinate reductase: ST1E_0920.
* (2S,4S)-4-Hydroxy-2,3,4,5-tetrahydrodipicolinate => 2,3,4,5-Tetrahydrodipicolinate. 2,3,4,5-Tetrahydrodipicolinate + NADP+ + H2O <=> (2S,4S)-4-Hydroxy-2,3,4,5-tetrahydrodipicolinate + NADPH + H+ (R04199, EC 1.17.1.8). Catalysed by 4-hydroxy-tetrahydrodipicolinate reductase: ST1E_0920.

[Other genes on the map]
* ST1E_0504: aspartate-semialdehyde dehydrogenase [K00133; EC 1.2.1.11]
